CTP biosynthesis via de novo pathway in Pseudohongiella spirulinae

Class: Pyrimidine metabolism. Proteins placed by automatic annotation (unreviewed entries).

Sub-pathway: UDP from UMP (UMPK route)
Step 1 of 1: UMP kinase (EC 2.7.4.22). Genes: pyrH (PS2015_1382, A0A0S2KCJ4)
  UMP + ATP = UDP + ADP [RHEA:24400]

Sub-pathway: CTP from UDP
Step 2 of 2: CTP synthase (glutamine hydrolyzing) (EC 6.3.4.2). Genes: pyrG (PS2015_1398, A0A0S2KCL8)
  UTP + L-glutamine + ATP + H2O = CTP + L-glutamate + ADP + phosphate + 2 H(+) [RHEA:26426]
  UTP + NH4(+) + ATP = CTP + ADP + phosphate + 2 H(+) [RHEA:16597]
  L-glutamine + H2O = L-glutamate + NH4(+) [RHEA:15889]
